Organism: Melipona quadrifasciata. Proteins placed by automatic annotation (unreviewed entries).

Member: adrenodoxin-NADP(+) reductase (EC 1.18.1.6). Genes: WN51_06423 (A0A0N0BK36)
  2 reduced [adrenodoxin] + NADP(+) + H(+) = 2 oxidized [adrenodoxin] + NADPH [RHEA:42312]

Pathway: cholesterol metabolism (steroid metabolism) in Melipona quadrifasciata.
